Flp/Tad pili in Biomaibacter acetigenes SK-G1

Genome GCF_003691585.1 (Clostridia); 7 of 12 orthologous groups present.

- CpaA, Flp/Tad pilus assembly peptidase CpaA/TadV (COG4960): D2962_RS02820 (WP_122014062.1, 170 aa)
- CpaB, Flp/Tad pilus assembly protein CpaB/RcpC (COG3745): D2962_RS02835 (WP_122014064.1, 233 aa)
- CpaE, Flp/Tad pilus assembly ATPase CpaE/TadZ, contains N-terminal REC/TadZ_N domain (COG4963): D2962_RS02840 (WP_122014065.1, 407 aa)
- CpaF, Flp/Tad pilus assembly ATPase CpaF/TadA (COG4962): D2962_RS02845 (WP_122014066.1, 452 aa)
- TadB, Flp/Tad pilus assembly platform protein TadB (COG4965): D2962_RS02850 (WP_122014067.1, 319 aa)
- TadC, Flp/Tad pilus assembly platform protein TadC (COG2064): D2962_RS02855 (WP_122014068.1, 307 aa)
- TadE, Flp/Tad pilus assembly protein TadE/TadG (TadG includes C-terminal von Willebrand factor A (vWFA) domain) (COG4961): D2962_RS02825 (WP_222927649.1, 135 aa), D2962_RS02830 (WP_122014063.1, 315 aa)
Not found in this genome: CpaC (COG4964), Flp (COG3847), RcpB (COG6008), TadD (COG5010), TadF (COG6007)
